very long chain fatty acid biosynthesis I

Organism: Daucus carota subsp. Sativus
Source: CarrotCyc enzyme list, placed on PMN pathways by enzyme name (computationally predicted pathway/genome database)

Steps:
1. a very-long-chain 2,3,4-saturated fatty acyl CoA + malonyl-CoA => a very-long-chain 3-oxoacyl-CoA + CO2 + coenzyme A (EC 2.3.1.199; RXN-7697)
   enzyme: very-long-chain 3-ketoacyl-CoA synthase, encoded by DCAR_027264, DCAR_022175, DCAR_000360, DCAR_020976, DCAR_007686, DCAR_017199, DCAR_006238, DCAR_007244, DCAR_005300, DCAR_006013, DCAR_013990, DCAR_001247, DCAR_002980, DCAR_003337, DCAR_014324, DCAR_002981, DCAR_030153, DCAR_009414, DCAR_013822, DCAR_030704, DCAR_004598, DCAR_030756, DCAR_015237, DCAR_004370, DCAR_030754, DCAR_030755, DCAR_024540, DCAR_024541, DCAR_017200, DCAR_030150, DCAR_019316, DCAR_022888, DCAR_030753, DCAR_030757, DCAR_030152
2. a very-long-chain 3-oxoacyl-CoA + NADPH + H+ => a very-long-chain (3R)-3-hydroxyacyl-CoA + NADP+ (EC 1.1.1.330; RXN-7698)
   enzyme: very-long-chain 3-oxoacyl-CoA reductase, encoded by DCAR_021749, DCAR_021576, DCAR_006501, DCAR_008379, DCAR_008378, DCAR_008377, DCAR_006735, DCAR_004624, DCAR_000622, DCAR_004625, DCAR_004626, DCAR_010295, DCAR_011281, DCAR_024877, DCAR_009244, DCAR_026160, DCAR_024878, DCAR_024070, DCAR_012110, DCAR_011743, DCAR_029319, DCAR_027591, DCAR_029810
3. a very-long-chain (3R)-3-hydroxyacyl-CoA => a very-long-chain (2E)-2-enoyl-CoA + H2O (EC 4.2.1.134; RXN-11750)
   enzyme: very-long-chain 3-hydroxyacyl-CoA dehydratase, encoded by DCAR_018881, DCAR_015600, DCAR_014186
4. a very-long-chain (2E)-2-enoyl-CoA + NADPH + H+ => a very-long-chain 2,3,4-saturated fatty acyl CoA + NADP+ (EC 1.3.1.93; RXN-7711)
   enzyme: very-long-chain enoyl-CoA reductase, encoded by DCAR_011693

Genes (62): DCAR_027264, DCAR_022175, DCAR_000360, DCAR_020976, DCAR_007686, DCAR_017199, DCAR_006238, DCAR_007244, DCAR_005300, DCAR_006013, DCAR_013990, DCAR_001247, DCAR_002980, DCAR_003337, DCAR_014324, DCAR_002981, DCAR_030153, DCAR_009414, DCAR_013822, DCAR_030704, DCAR_004598, DCAR_030756, DCAR_015237, DCAR_004370, DCAR_030754, DCAR_030755, DCAR_024540, DCAR_024541, DCAR_017200, DCAR_030150, DCAR_019316, DCAR_022888, DCAR_030753, DCAR_030757, DCAR_030152, DCAR_021749, DCAR_021576, DCAR_006501, DCAR_008379, DCAR_008378, DCAR_008377, DCAR_006735, DCAR_004624, DCAR_000622, DCAR_004625, DCAR_004626, DCAR_010295, DCAR_011281, DCAR_024877, DCAR_009244, DCAR_026160, DCAR_024878, DCAR_024070, DCAR_012110, DCAR_011743, DCAR_029319, DCAR_027591, DCAR_029810, DCAR_018881, DCAR_015600, DCAR_014186, DCAR_011693

Identifier: PWY-5080
Synonyms: VLCFAs biosynthesis I; VLCFAs biosynthesis
Pathway class: Fatty Acid Biosynthesis
Evidence in the reference record: computational

Summary (from the reference record of this pathway):
A significant amount of the fatty acids synthesized in animals by the cytosolic enzyme complex fatty acid synthase (FAS) or taken up by the diet are further elongated into very long chain fatty acids (VLCFAs), which are at least 22 carbons in length. VLCFAs are also important in plants, where they are the main constituents of hydrophobic polymers (such as cuticular waxes, seed oils and membrane sphigolipids) that prevent dessication at the leaf surface and provide stability to pollen grains [PMID 15277688]. VLCFAs are synthesized in the endoplasmic reticulum by sequential addition of C2 moieties from malonyl-CoA to preformed C18 acyl groups derived from the de novo fatty acid biosynthesis pathway. Each elongation cycle is composed of 4 reactions, similar to that of de novo fatty acid biosynthesis, condensation of a long-chain acyl-CoA and malonyl-CoA to form a 3-oxoacyl-CoA, reduction to a 3-hydroxyacyl-CoA, dehydration to a trans-2,3-dehydroacyl-CoA, and a final reduction to yield a chain-elongated fatty acyl-CoA [PMID 16564093]. Unlike in de novo fatty acid biosynthesis, malonyl-CoA rather than a malonyl-[acp] is used in the condensing reaction. The elongation cycle is catalyzed by a membrane-bound enzyme complex, the elongase [PMID 10907783], which is composed of four enzymes, 3-ketoacyl-CoA synthase or condensing enzyme [PMID 11341960], 3-ketoacyl-CoA reductase, 3-hydroxyacyl-CoA dehydratase and enoyl-CoA reductase [PMID 15829606]. Substrate and tissue specificity of VLCFAs elongation is determined by the condensing enzyme, which catalyzes the rate-limiting reaction. Both saturated and unsaturated fatty acids are elongated via this pathway. Both NADPH and NADH were shown used as the effective reducing power in the two reduction steps, however in many reported cases NADPH is the 'preferred' reductant (reviewed in [PMID 8190743] and [PMID 16564093]).
